Organism: Pan troglodytes. Proteins placed by automatic annotation (unreviewed entries).

Member: dihydropyrimidine dehydrogenase (NADP(+)) (EC 1.3.1.2). Genes: DPYD (H2PZG2)
  5,6-dihydrouracil + NADP(+) = uracil + NADPH + H(+) [RHEA:18093]
  5,6-dihydrothymine + NADP(+) = thymine + NADPH + H(+) [RHEA:58284]
Member: dihydropyrimidine dehydrogenase (NADP(+)) (EC 1.3.1.2). Genes: DPYD (A0A2I3SFB3)
  5,6-dihydrothymine + NADP(+) = thymine + NADPH + H(+) [RHEA:58284]
  5,6-dihydrouracil + NADP(+) = uracil + NADPH + H(+) [RHEA:18093]
Other members. Genes: DPYD (K7CSC6)

Pathway: beta-alanine biosynthesis (amino-acid biosynthesis) in Pan troglodytes.
